Acetyl-CoA biosynthesis in Leucothrix pacifica

Class: Metabolic intermediate biosynthesis. Proteins placed by automatic annotation (unreviewed entries).

Sub-pathway: acetyl-CoA from acetate
Step 1 of 2: acetate kinase (EC 2.7.2.1). Genes: ackA (DKW60_21530, A0A317C142)
  acetate + ATP = acetyl phosphate + ADP [RHEA:11352]
